L-lysine degradation via saccharopine pathway in Paraburkholderia aromaticivorans

Class: Amino-acid degradation. Proteins placed by automatic annotation (unreviewed entries).

Sub-pathway: glutaryl-CoA from L-lysine
Step 6 of 6: dihydrolipoyllysine-residue succinyltransferase (EC 2.3.1.61). Genes: CJU94_16915 (A0A248VLE4)
  N(6)-[(R)-dihydrolipoyl]-L-lysyl-[protein] + succinyl-CoA = N(6)-[(R)-S(8)-succinyldihydrolipoyl]-L-lysyl-[protein] + CoA [RHEA:15213]
